Glycine, serine and threonine metabolism - Branchiostoma belcheri (Belcher's lancelet)
KEGG pathway bbel00260
Organism: Branchiostoma belcheri (Belcher's lancelet) (Eukaryotes > Animals > other Chordates > Cephalochordates)
Genes are placed on KEGG's reference pathway by orthology. The organism may not use every step.
Class: Metabolism > Amino acid metabolism

Serine biosynthesis, glycerate-3P => serine (module M00020, complete in this genome):
Step 1: 3-Phospho-D-glycerate <=> 3-Phosphonooxypyruvate. 3-Phospho-D-glycerate + NAD+ <=> 3-Phosphonooxypyruvate + NADH + H+ (R01513, EC 1.1.1.95). Catalysed by D-3-phosphoglycerate dehydrogenase / 2-oxoglutarate reductase: 109474588.
Step 2: 3-Phosphonooxypyruvate <=> O-Phospho-L-serine. O-Phospho-L-serine + 2-Oxoglutarate <=> 3-Phosphonooxypyruvate + L-Glutamate (R04173, EC 2.6.1.52). Catalysed by phosphoserine aminotransferase: 109465039.
Step 3: O-Phospho-L-serine => L-Serine. O-Phospho-L-serine + H2O <=> L-Serine + Orthophosphate (R00582, EC 3.1.3.3). Catalysed by phosphoserine phosphatase: 109463631.

Betaine biosynthesis, choline => betaine (module M00555, complete in this genome):
Step 1: Choline => Betaine aldehyde. Choline + Oxygen + 2 Reduced ferredoxin + 2 H+ <=> Betaine aldehyde + 2 H2O + 2 Oxidized ferredoxin (R07409, EC 1.14.15.7). Catalysed by choline monooxygenase: 109465524, 109477047, 109485443, 109485538.
Step 2: Betaine aldehyde => Betaine. Betaine aldehyde + NAD+ + H2O <=> Betaine + NADH + 2 H+ (R02565, EC 1.2.1.8). Catalysed by aldehyde dehydrogenase family 7 member A1: 109476845. Alternatively: Betaine aldehyde + NADP+ + H2O <=> Betaine + NADPH + 2 H+ (R02566, EC 1.2.1.8). Catalysed by aldehyde dehydrogenase family 7 member A1: 109476845.

Glycine cleavage system (module M00621, complete in this genome):
Step 1: Glycine + Lipoylprotein <=> [Protein]-S8-aminomethyldihydrolipoyllysine + CO2 (R03425, EC 1.4.4.2). Catalysed by glycine cleavage system P protein (glycine dehydrogenase): 109477620.
Step 2: [Protein]-S8-aminomethyldihydrolipoyllysine + Tetrahydrofolate <=> Dihydrolipoylprotein + 5,10-Methylenetetrahydrofolate + Ammonia (R04125, EC 2.1.2.10). Catalysed by glycine cleavage system T protein (aminomethyltransferase): 109472825.
Step 3: Dihydrolipoylprotein => Lipoylprotein. Dihydrolipoylprotein + NAD+ <=> Lipoylprotein + NADH + H+ (R03815, EC 1.8.1.4). Catalysed by dihydrolipoyl dehydrogenase: 109486523.
Step 4: From the substrate of step 2: Glycine + Tetrahydrofolate => Ammonia + 5,10-Methylenetetrahydrofolate. Glycine + Tetrahydrofolate + NAD+ <=> 5,10-Methylenetetrahydrofolate + Ammonia + CO2 + NADH + H+ (R01221, EC 1.4.1.27). Catalysed by glycine cleavage system P protein (glycine dehydrogenase): 109477620; dihydrolipoyl dehydrogenase: 109486523; glycine cleavage system T protein (aminomethyltransferase): 109472825.

Cysteine biosynthesis, homocysteine + serine => cysteine (module M00338, complete in this genome):
Step 1: L-Serine + L-Homocysteine => L-Cystathionine. L-Serine + L-Homocysteine <=> L-Cystathionine + H2O (R01290, EC 4.2.1.22). Catalysed by cystathionine beta-synthase: 109484035.
Step 2: L-Cystathionine <=> L-Cysteine. L-Cystathionine + H2O <=> L-Cysteine + Ammonia + 2-Oxobutanoate (R01001, EC 4.4.1.1). Catalysed by cystathionine gamma-lyase: 109476828.

Creatine pathway (module M00047, complete in this genome):
Step 1: L-Arginine => Guanidinoacetate. L-Arginine + Glycine <=> L-Ornithine + Guanidinoacetate (R00565, EC 2.1.4.1). Catalysed by glycine amidinotransferase: 109468728.
Step 2: Guanidinoacetate => Creatine. S-Adenosyl-L-methionine + Guanidinoacetate <=> S-Adenosyl-L-homocysteine + Creatine (R01883, EC 2.1.1.2). Catalysed by guanidinoacetate N-methyltransferase: 109472687.
Step 3: Creatine => Phosphocreatine. ATP + Creatine <=> ADP + Phosphocreatine (R01881, EC 2.7.3.2). Catalysed by creatine kinase: 109468221; creatine kinase M-type: 109471009.
Step 4: Phosphocreatine => Creatinine. Phosphocreatine <=> Creatinine + Orthophosphate (R07420). Non-enzymatic.

Betaine metabolism, animals, betaine => glycine (module M00974, complete in this genome):
Step 1: Betaine => N,N-Dimethylglycine. Betaine + L-Homocysteine <=> N,N-Dimethylglycine + L-Methionine (R02821, EC 2.1.1.5). Catalysed by betaine-homocysteine S-methyltransferase: 109463244, 109472834.
Step 2: N,N-Dimethylglycine => Sarcosine. Reaction R01565. No gene is listed for this step.
Step 3: Sarcosine => Glycine. Sarcosine + Tetrahydrofolate + Electron-transferring flavoprotein <=> Glycine + 5,10-Methylenetetrahydrofolate + Reduced electron-transferring flavoprotein (R00611, EC 1.5.8.3). Catalysed by sarcosine dehydrogenase: 109465509.

Further reactions:
  Sarcosine => Glycine. Sarcosine + H2O + Oxygen <=> Glycine + Formaldehyde + Hydrogen peroxide (R00610, EC 1.5.3.1). Catalysed by sarcosine oxidase / L-pipecolate oxidase: 109462941, 109462949, 109462960, 109484557, 109487165.
  L-Serine => Pyruvate. L-Serine <=> Pyruvate + Ammonia (R00220, EC 4.3.1.17, 4.3.1.19). Catalysed by threonine dehydratase: 109476108; L-serine/L-threonine ammonia-lyase: 109468864.
  L-Threonine <=> Glycine. L-Threonine <=> Glycine + Acetaldehyde (R00751, EC 4.1.2.48). Catalysed by threonine aldolase: 109473866.
  Glycine => Glyoxylate. Glycine + H2O + Oxygen <=> Glyoxylate + Ammonia + Hydrogen peroxide (R00366, EC 1.4.3.3). Catalysed by D-amino-acid oxidase: 109467956, 109479126, 109479136.
  Aminoacetone => Methylglyoxal. Aminoacetone + H2O + Oxygen <=> Methylglyoxal + Ammonia + Hydrogen peroxide (R02529, EC 1.4.3.4). Catalysed by monoamine oxidase: 109463786, 109463844, 109464470, 109471637, 109471638, 109477217, 109483334, 109485080, 109485081.
  Glycine <=> Glyoxylate. Glycine + 2-Oxoglutarate <=> Glyoxylate + L-Glutamate (R00372, EC 2.6.1.44). Catalysed by alanine-glyoxylate transaminase / (R)-3-amino-2-methylpropionate-pyruvate transaminase: 109473515; alanine-glyoxylate transaminase / serine-glyoxylate transaminase / serine-pyruvate transaminase: 109480036.
  Glycine => 5-Aminolevulinate. Succinyl-CoA + Glycine <=> 5-Aminolevulinate + CoA + CO2 (R00830, EC 2.3.1.37). Catalysed by 5-aminolevulinate synthase: 109470345.
  Glycine <=> L-Allothreonine. L-Allothreonine <=> Glycine + Acetaldehyde (R06171, EC 4.1.2.48). Catalysed by threonine aldolase: 109473866.
  L-Threonine => 2-Oxobutanoate. L-Threonine <=> 2-Oxobutanoate + Ammonia (R00996, EC 4.3.1.19). Catalysed by threonine dehydratase: 109476108; L-serine/L-threonine ammonia-lyase: 109468864.
  L-Serine <=> Hydroxypyruvate. L-Serine + Pyruvate <=> Hydroxypyruvate + L-Alanine (R00585, EC 2.6.1.51). Catalysed by alanine-glyoxylate transaminase / serine-glyoxylate transaminase / serine-pyruvate transaminase: 109480036.
  L-Serine <=> Glycine. L-Serine + Glyoxylate <=> Hydroxypyruvate + Glycine (R00588, EC 2.6.1.45). Catalysed by alanine-glyoxylate transaminase / serine-glyoxylate transaminase / serine-pyruvate transaminase: 109480036.
  D-Serine <=> Pyruvate. D-Serine <=> Pyruvate + Ammonia (R00221, EC 4.3.1.18). Catalysed by D-serine ammonia-lyase: 109462877.
  L-Serine => L-Cysteine. L-Serine + Hydrogen sulfide <=> L-Cysteine + H2O (R00891, EC 4.2.1.22). Catalysed by cystathionine beta-synthase: 109484035.
  D-Glycerate <=> Hydroxypyruvate. D-Glycerate + NAD+ <=> Hydroxypyruvate + NADH + H+ (R01388, EC 1.1.1.81). Catalysed by glyoxylate/hydroxypyruvate reductase: 109478149.
  D-Glycerate <=> Hydroxypyruvate. D-Glycerate + NADP+ <=> Hydroxypyruvate + NADPH + H+ (R01392, EC 1.1.1.79, 1.1.1.81). Catalysed by glyoxylate/hydroxypyruvate reductase: 109478149.
  2-Phospho-D-glycerate <=> 3-Phospho-D-glycerate (R01518, EC 5.4.2.12). Catalysed by 2,3-bisphosphoglycerate-independent phosphoglycerate mutase: 109478518.

Modules complete in this genome:
  Serine biosynthesis, glycerate-3P => serine (M00020)
  Cysteine biosynthesis, homocysteine + serine => cysteine (M00338)
  Creatine pathway (M00047)
  Betaine biosynthesis, choline => betaine (M00555)
  Glycine cleavage system (M00621)
  Betaine metabolism, animals, betaine => glycine (M00974)
